Nicotinate and nicotinamide metabolism - Azospirillum thiophilum
KEGG pathway ati00760
Organism: Azospirillum thiophilum (Prokaryotes > Bacteria > Alphaproteobacteria > Azospirillum)
Derived from the reference map by orthology, which does not show that the pathway is active here.
Class: Metabolism > Metabolism of cofactors and vitamins

## NAD biosynthesis, aspartate => quinolinate => NAD (module M00115, partly present)
Step 1: L-Aspartate => Iminoaspartate. Reaction R00481 or R07410 or R07407. No gene is listed for this step.
Step 2: Iminoaspartate => Quinolinate. Quinolinate + 2 H2O + Orthophosphate <=> Iminoaspartate + Glycerone phosphate (R04292, EC 2.5.1.72). Catalysed by quinolinate synthase: AL072_23910.
Step 3: Quinolinate => Nicotinate D-ribonucleotide. Nicotinate D-ribonucleotide + Diphosphate + CO2 <=> Quinolinate + 5-Phospho-alpha-D-ribose 1-diphosphate (R03348, EC 2.4.2.19). Catalysed by nicotinate-nucleotide pyrophosphorylase (carboxylating): AL072_23900.
Step 4: Nicotinate D-ribonucleotide <=> Deamino-NAD+. ATP + Nicotinate D-ribonucleotide <=> Diphosphate + Deamino-NAD+ (R03005, EC 2.7.7.1, 2.7.7.18). Catalysed by nicotinate-nucleotide adenylyltransferase: AL072_07240; bifunctional NMN adenylyltransferase/nudix hydrolase: AL072_31095.
Step 5: Deamino-NAD+ => NAD+. ATP + Deamino-NAD+ + Ammonia <=> AMP + Diphosphate + NAD+ (R00189, EC 6.3.1.5). Catalysed by NAD+ synthase: AL072_07475, nadE (AL072_19480). Alternatively: ATP + Deamino-NAD+ + L-Glutamine + H2O <=> AMP + Diphosphate + NAD+ + L-Glutamate (R00257, EC 6.3.5.1). Catalysed by NAD+ synthase (glutamine-hydrolysing): nadE (AL072_14915).

## Nicotinate degradation, nicotinate => fumarate (module M00622, partly present)
Step 1: Nicotinate => 6-Hydroxynicotinate. Reaction R09473. No gene is listed for this step.
Step 2: 6-Hydroxynicotinate => 2,5-Dihydroxypyridine. Reaction R08764. No gene is listed for this step.
Step 3: 2,5-Dihydroxypyridine => N-Formylmaleamic acid. 2,5-Dihydroxypyridine + Oxygen <=> N-Formylmaleamic acid (R09125, EC 1.13.11.9). Catalysed by 2,5-dihydroxypyridine 5,6-dioxygenase: AL072_30665.
Step 4: N-Formylmaleamic acid => Maleamate. N-Formylmaleamic acid + H2O <=> Maleamate + Formate (R09126, EC 3.5.1.106). Catalysed by N-formylmaleamate deformylase: AL072_30670.
Step 5: Maleamate => Maleic acid. Maleic acid + Ammonia <=> Maleamate + H2O (R03540, EC 3.5.1.107). Catalysed by maleamate amidohydrolase: AL072_18540, AL072_18570, AL072_30660.
Step 6: Maleic acid <=> Fumarate (R01087, EC 5.2.1.1). Catalysed by maleate isomerase: AL072_17670, AL072_27300, AL072_30675.

## Further reactions
  Succinate semialdehyde => Succinate. Succinate semialdehyde + NAD+ + H2O <=> Succinate + NADH + H+ (R00713, EC 1.2.1.16). Catalysed by succinate-semialdehyde dehydrogenase / glutarate-semialdehyde dehydrogenase: gabD (AL072_15335), AL072_22470.
  Succinate semialdehyde => Succinate. Succinate semialdehyde + NADP+ + H2O <=> Succinate + NADPH + H+ (R00714, EC 1.2.1.16, 1.2.1.79). Catalysed by succinate-semialdehyde dehydrogenase / glutarate-semialdehyde dehydrogenase: gabD, AL072_22470.
  Nicotinate D-ribonucleotide <=> Nicotinate. Nicotinate D-ribonucleotide + Diphosphate + ADP + Orthophosphate <=> Nicotinate + 5-Phospho-alpha-D-ribose 1-diphosphate + ATP + H2O + H+ (R01724, EC 6.3.4.21). Catalysed by nicotinate phosphoribosyltransferase: AL072_21335, AL072_31090.
  Nicotinate D-ribonucleotide => Nicotinate D-ribonucleoside. Nicotinate D-ribonucleotide + H2O <=> Nicotinate D-ribonucleoside + Orthophosphate (R03346, EC 3.1.3.5). Catalysed by 5'/3'-nucleotidase: AL072_11910; 5'-nucleotidase / UDP-sugar diphosphatase: AL072_17165.
  Nicotinate D-ribonucleoside <=> Nicotinate. Nicotinate D-ribonucleoside + Orthophosphate <=> Nicotinate + alpha-D-Ribose 1-phosphate + H+ (R02295, EC 2.4.2.1). Catalysed by purine-nucleoside phosphorylase: AL072_21380.
  Deamino-NAD+ => Nicotinate D-ribonucleotide. Deamino-NAD+ + H2O <=> AMP + Nicotinate D-ribonucleotide (R03004, EC 3.6.1.22, 3.6.1.9). Catalysed by NAD+ diphosphatase: AL072_06155; nucleoside triphosphate diphosphatase: AL072_27165.
  NAD+ => Nicotinamide D-ribonucleotide. NAD+ + H2O <=> AMP + Nicotinamide D-ribonucleotide (R00103, EC 3.6.1.22, 3.6.1.9). Catalysed by NAD+ diphosphatase: AL072_06155; nucleoside triphosphate diphosphatase: AL072_27165.
  Nicotinamide D-ribonucleotide <=> NAD+. ATP + Nicotinamide D-ribonucleotide <=> Diphosphate + NAD+ (R00137, EC 2.7.7.1, 2.7.7.18). Catalysed by nicotinate-nucleotide adenylyltransferase: AL072_07240; bifunctional NMN adenylyltransferase/nudix hydrolase: AL072_31095.
  NAD+ => NADP+. ATP + NAD+ <=> ADP + NADP+ (R00104, EC 2.7.1.23). Catalysed by NAD+ kinase: ppnK (AL072_00920).
  NAD+ => Nicotinamide. NAD+ + Histone N6-acetyl-L-lysine + H2O <=> Nicotinamide + Histone-L-lysine + O-Acetyl-ADP-ribose + H+ (R10633, EC 2.3.1.286). Catalysed by NAD-dependent protein deacetylase/lipoamidase: AL072_03525.
  NAD+ => Nicotinamide. NAD+ + Protein N6-acetyl-L-lysine + H2O <=> Nicotinamide + Protein lysine + O-Acetyl-ADP-ribose + H+ (R10634, EC 2.3.1.286). Catalysed by NAD-dependent protein deacetylase/lipoamidase: AL072_03525.
  NAD+ <=> NADP+. NADPH + NAD+ + H+ <=> NADP+ + NADH + H+ (R13176, EC 7.1.1.1). Catalysed by proton-translocating NAD(P)+ transhydrogenase subunit alpha: AL072_13060, AL072_13065, AL072_20830, AL072_20835; proton-translocating NAD(P)+ transhydrogenase subunit beta: AL072_13055, AL072_20825.
  Nicotinamide D-ribonucleotide => Nicotinate D-ribonucleotide. Nicotinamide D-ribonucleotide + H2O <=> Nicotinate D-ribonucleotide + Ammonia (R02322, EC 3.5.1.42). Catalysed by nicotinamide-nucleotide amidase: AL072_12220.
  Nicotinamide D-ribonucleotide => Nicotinamide-beta-riboside. Nicotinamide D-ribonucleotide + H2O <=> Nicotinamide-beta-riboside + Orthophosphate (R02323, EC 3.1.3.5). Catalysed by 5'/3'-nucleotidase: AL072_11910; 5'-nucleotidase / UDP-sugar diphosphatase: AL072_17165.
  Nicotinamide-beta-riboside <=> Nicotinamide. Nicotinamide-beta-riboside + Orthophosphate <=> Nicotinamide + alpha-D-Ribose 1-phosphate (R02294, EC 2.4.2.1). Catalysed by purine-nucleoside phosphorylase: AL072_21380.
